Organism: Janibacter melonis. Proteins placed by automatic annotation (unreviewed entries).

Other members. Genes: AWH69_15185 (A0A176Q977)

Pathway: dTDP-L-rhamnose biosynthesis (carbohydrate biosynthesis) in Janibacter melonis.
